A KEGG organism pathway
Organism: Apodemus sylvaticus (European woodmouse) (Eukaryotes > Animals > Mammals > Rodents)
Derived from the reference map by orthology, which does not show that the pathway is active here.

## Interactions and regulation (reference wiring, genes placed by orthology)
- Tlr4/Tlr2 activates Myd88.
- Tlr4/Tlr2 indirectly activates Nos2.
- Myd88 activates Irak1/Irak4/127692783 [IRAK1].
- Irak1/Irak4/127692783 [IRAK1] activates Traf6.
- Traf6 activates the complex of Tab1/Tab2 + Map3k7.
- The complex of Tab1/Tab2 + Map3k7 indirectly phosphorylates Nfkbib/Nfkbia.
- Nfkbib/Nfkbia dissociates from Nfkb1/Rela.
- Nfkb1/Rela induces expression of Il1a, Il1b, Il12a/Il12b and Tnf.
- Nos2 activates Nitric oxide.
- Il4 indirectly inhibits Nos2.
- Il10 indirectly inhibits Nos2.
- C3 binds Cr1l.
- Cr1l indirectly activates Ptgs2.
- Ptgs2 activates Prostaglandin E2.
- C3 binds Itgam/Itgb2.
- Itgam/Itgb2 indirectly activates Ptgs2.
- Tgfb1/Tgfb2/Tgfb3 indirectly inhibits Nos2.
- Fcgr1a/Fcgr3a indirectly activates Mapk12 group (Mapk12, Mapk11, Mapk14, Mapk13) and Ptgs2.
- Mapk12 group induces expression of Nos2 and Il12a/Il12b.
- Eef1a2/Eef1a1 activates Ptpn6.
- Ptpn6 inhibits Mapk1/Mapk3 and Jak1/Jak2 by dephosphorylation.
- Mapk1/Mapk3 activates Elk1 and Jun by phosphorylation.
- Elk1 induces expression of Fos.
- Jak1/Jak2 activates Stat1 by phosphorylation.
- Stat1 induces expression of Nos2, Il12a/Il12b and 127669415 [MHC2] group (127669415 [MHC2], 127669417 [MHC2], 127669418 [MHC2], 127669419 [MHC2], 127669420 [MHC2], 127669421 [MHC2]).
- N-Acylsphingosine inhibits Prkcb.
- N-Acylsphingosine indirectly inhibits Mapk1/Mapk3.
- Prkcb activates the complex of Ncf2 + Ncf4 + Ncf1.
- Prkcb activates Mapk1/Mapk3 by phosphorylation.
- The complex of Ncf2 + Ncf4 + Ncf1 dissociates from the complex of Cybb + 127671487 [CYBA].
- Ifng binds the complex of Ifngr1 + Ifngr2.
- The complex of Ifngr1 + Ifngr2 binds Jak1/Jak2.
- The complex of Ifngr1 + Ifngr2 indirectly induces expression of Marcksl1.

## Genes
- Nfkb1 (127682655): nuclear factor NF-kappa-B p105 subunit [K02580]
- Nfkbib (127672345): NF-kappa-B inhibitor beta [K02581]
- Tnf (127669947): tumor necrosis factor superfamily, member 2 [K03156]
- Traf6 (127685661): TNF receptor-associated factor 6 [K03175; EC 2.3.2.27]
- Eef1a2 (127684735): (RefSeq) elongation factor 1-alpha 2 [K03231]
- Eef1a1 (127688782): (RefSeq) elongation factor 1-alpha 1 [K03231]
- C3 (127693065): (RefSeq) complement C3 [K03990]
- Cr1l (127697123): complement component (3b/4b) receptor 1 [K04011]
- Mapk1 (127665757): (RefSeq) mitogen-activated protein kinase 1 [K04371; EC 2.7.11.24]
- Mapk3 (127696363): (RefSeq) mitogen-activated protein kinase 3 [K04371; EC 2.7.11.24]
- Elk1 (127675227): ETS domain-containing protein Elk-1 [K04375]
- Fos (127687102): proto-oncogene protein c-fos [K04379]
- Il1a (127685904): interleukin 1 alpha [K04383]
- Tab1 (127668167): TAK1-binding protein 1 [K04403]
- Tab2 (127673552): TAK1-binding protein 2 [K04404]
- Map3k7 (127680606): mitogen-activated protein kinase kinase kinase 7 [K04427; EC 2.7.11.25]
- Mapk12 (127667557): p38 MAP kinase [K04441; EC 2.7.11.24]
- Mapk11 (127667558): p38 MAP kinase [K04441; EC 2.7.11.24]
- Mapk14 (127669916): p38 MAP kinase [K04441; EC 2.7.11.24]
- Mapk13 (127669983): p38 MAP kinase [K04441; EC 2.7.11.24]
- Jak2 (127688688): Janus kinase 2 [K04447; EC 2.7.10.2]
- Jun (127680955): transcription factor AP-1 [K04448]
- Il1b (127685905): interleukin 1 beta [K04519]
- Ifng (127670727): interferon gamma [K04687]
- Myd88 (127688410): myeloid differentiation primary response protein MyD88 [K04729]
- Irak1 (127674889): interleukin-1 receptor-associated kinase 1 [K04730; EC 2.7.11.1]
- 127692783: interleukin-1 receptor-associated kinase 1 [K04730; EC 2.7.11.1]
- Irak4 (127667473): interleukin-1 receptor-associated kinase 4 [K04733; EC 2.7.11.1]
- Nfkbia (127687319): NF-kappa-B inhibitor alpha [K04734]
- Rela (127692218): transcription factor p65 [K04735]
- Ifngr1 (127674086): interferon gamma receptor 1 [K05132]
- Ifngr2 (127666213): interferon gamma receptor 2 [K05133]
- Il12a (127683279): interleukin 12A [K05406]
- Il12b (127693885): interleukin 12B [K05425]
- Il4 (127695269): interleukin 4 [K05430]
- Il10 (127697868): interleukin 10 [K05443]
- Ptpn6 (127679185): tyrosine-protein phosphatase non-receptor type 6 [K05697; EC 3.1.3.48]
- Itgb1 (127672031): (RefSeq) integrin beta-1 [K05719]
- Itgam (127695498): (RefSeq) integrin alpha-M [K06461]
- Fcgr3a (127697827): (RefSeq) low affinity immunoglobulin gamma Fc region receptor III-A isoform X1 [K06463]
- Itgb2 (127670200): (RefSeq) integrin beta-2 isoform X1 [K06464]
- Itga4 (127685514): (RefSeq) integrin alpha-4 [K06483]
- Fcgr1a (127682943): high affinity immunoglobulin gamma Fc receptor I [K06498]
- 127669415: HLA class II histocompatibility antigen, DO beta chain isoform X1 [K06752]
- 127669417: H-2 class II histocompatibility antigen, A-D beta chain-like [K06752]
- 127669418: H-2 class II histocompatibility antigen, I-E beta chain [K06752]
- 127669419: H-2 class II histocompatibility antigen, A-K alpha chain [K06752]
- 127669420: H-2 class II histocompatibility antigen, E-U alpha chain [K06752]
- 127669421: H-2 class II histocompatibility antigen, I-E beta chain-like [K06752]
- 127671487: cytochrome b-245, alpha polypeptide [K08009]
- Ncf2 (127697577): neutrophil cytosolic factor 2 [K08010]
- Ncf1 (127673077): neutrophil cytosolic factor 1 [K08011]
- Ncf4 (127667750): neutrophil cytosolic factor 4 [K08012]
- Tlr2 (127683219): (RefSeq) toll-like receptor 2 [K10159]
- Tlr4 (127680878): toll-like receptor 4 [K10160]
- Jak1 (127680989): Janus kinase 1 [K11217; EC 2.7.10.2]
- Stat1 (127692149): signal transducer and activator of transcription 1 [K11220]
- Ptgs2 (127697694): prostaglandin-endoperoxide synthase 2 [K11987; EC 1.14.99.1]
- Nos2 (127693870): nitric-oxide synthase, inducible [K13241; EC 1.14.13.39]
- Tgfb1 (127673103): transforming growth factor beta-1 [K13375]
- Tgfb2 (127697600): transforming growth factor beta-2 [K13376]
- Tgfb3 (127687097): transforming growth factor beta-3 [K13377]
- Marcksl1 (127681335): MARCKS-related protein [K13536]
- Prkcb (127696960): classical protein kinase C beta type [K19662; EC 2.7.11.13]
- Cybb (127675197): NADPH oxidase 2 [K21421; EC 1.-.-.-]

This pathway is Leishmaniasis - Apodemus sylvaticus (European woodmouse).
KEGG pathway asyl05140
Class: Human Diseases > Infectious disease: parasitic

Leishmania is an intracellular protozoan parasite of macrophages that causes visceral, mucosal, and cutaneous diseases. The parasite is transmitted to humans by sandflies, where they survive and proliferate intracellularly by deactivating the macrophage. Successful infection of Leishmania is achieved by alteration of signaling events in the host cell, leading to enhanced production of the autoinhibitory molecules like TGF-beta and decreased induction of cytokines such as IL12 for protective immunity. Nitric oxide production is also inhibited. In addition, defective expression of major histocompatibility complex (MHC) genes silences subsequent T cell activation mediated by macrophages, resulting in abnormal immune responses.
